# Phenylalanine metabolism - Ustilaginoidea virens
KEGG pathway uvi00360
Organism: Ustilaginoidea virens (Eukaryotes > Fungi > Ascomycetes > Sordariomycetes)
Derived from the reference map by orthology, which does not show that the pathway is active here.
Only part of this genome's gene assignments is listed here.
Class: Metabolism > Amino acid metabolism

[Reactions]
- Phenylacetic acid => 2-Hydroxyphenylacetate. Phenylacetic acid + [Reduced NADPH---hemoprotein reductase] + Oxygen <=> 2-Hydroxyphenylacetate + [Oxidized NADPH---hemoprotein reductase] + H2O (R05487, EC 1.14.14.54). Catalysed by phenylacetate 2-hydroxylase: UV8b_05914 (66066691).
- Phenylpyruvate <=> L-Phenylalanine. L-Phenylalanine + 2-Oxoglutarate <=> Phenylpyruvate + L-Glutamate (R00694, EC 2.6.1.1, 2.6.1.5, 2.6.1.57, 2.6.1.9). Catalysed by histidinol-phosphate aminotransferase: UV8b_06815 (66067592); aromatic amino acid aminotransferase I / 2-aminoadipate transaminase: UV8b_02651 (66063429); aspartate aminotransferase, cytoplasmic: UV8b_04434 (66065212); aspartate aminotransferase, mitochondrial: UV8b_00446 (66061224).
- L-Phenylalanine => Phenylpyruvate. L-Phenylalanine + H2O + Oxygen <=> Phenylpyruvate + Ammonia + Hydrogen peroxide (R00689, EC 1.4.3.2). Catalysed by L-amino-acid oxidase: UV8b_05824 (66066601).
- 2-Phenylacetamide => Phenylacetic acid. 2-Phenylacetamide + H2O <=> Phenylacetic acid + Ammonia (R02540, EC 3.5.1.4). Catalysed by amidase: UV8b_00847 (66061625), UV8b_01984 (66062762), UV8b_05395 (66066172), UV8b_07047 (66067824).
- L-Phenylalanine => 2-Phenylacetamide. L-Phenylalanine + Oxygen <=> 2-Phenylacetamide + CO2 (R00698, EC 1.11.1.21). Catalysed by catalase-peroxidase: UV8b_01469 (66062247).
- L-Phenylalanine => Phenethylamine. L-Phenylalanine <=> Phenethylamine + CO2 (R00699, EC 4.1.1.28). Catalysed by aromatic-L-amino-acid/L-tryptophan decarboxylase: UV8b_04917 (66065695).
- Phenethylamine <=> Phenylacetaldehyde. Phenethylamine + Oxygen + H2O <=> Phenylacetaldehyde + Ammonia + Hydrogen peroxide (R02613, EC 1.4.3.21). Catalysed by primary-amine oxidase: UV8b_01895 (66062673), UV8b_03324 (66064102).
